# Carbohydrate metabolism > nucleotide sugar biosynthesis > UDP-D-glucuronic acid biosynthesis > myo-inositol oxidation pathway (MIOP) > multifunctional UDP-monosaccharide pyrophosphorylase

Organism: Amborella trichopoda
Source: MapMan bin assignment (PLAZA 5.0)

Genes assigned to this bin (1):
- ATR1001G002

Identifier: 3.13.3.2.3
Parent bin: Carbohydrate metabolism > nucleotide sugar biosynthesis > UDP-D-glucuronic acid biosynthesis > myo-inositol oxidation pathway (MIOP)
